A KEGG organism pathway
Organism: Clostridium autoethanogenum (Prokaryotes > Bacteria > Clostridia > Clostridium)
Genes are placed on KEGG's reference pathway by orthology. The organism may not use every step.

Reactions
  Hydrogen selenide => Selenophosphoric acid. ATP + Hydrogen selenide + H2O <=> AMP + Selenophosphoric acid + Orthophosphate (R03595, EC 2.7.9.3). Catalysed by selenide, water dikinase: selD (CAETHG_2838).
  L-Seryl-tRNA(Sec) + Selenophosphoric acid => L-Selenocysteinyl-tRNA(Sec). L-Seryl-tRNA(Sec) + Selenophosphoric acid <=> L-Selenocysteinyl-tRNA(Sec) + Orthophosphate (R08219, EC 2.9.1.1). Catalysed by L-seryl-tRNA(Ser) seleniumtransferase: selA (CAETHG_2839).
  L-Selenocystathionine => Selenohomocysteine. L-Selenocystathionine + H2O <=> Selenohomocysteine + Ammonia + Pyruvate (R04941, EC 4.4.1.13). Catalysed by cysteine-S-conjugate beta-lyase: CAETHG_0498.
  Selenohomocysteine => L-Selenomethionine. Selenohomocysteine + 5-Methyltetrahydropteroyltri-L-glutamate <=> L-Selenomethionine + Tetrahydropteroyltri-L-glutamate (R09365, EC 2.1.1.13). Catalysed by 5-methyltetrahydrofolate--homocysteine methyltransferase: CAETHG_2755.
  L-Selenomethionine => Selenomethionyl-tRNA(Met). ATP + L-Selenomethionine + tRNA(Met) <=> AMP + Diphosphate + Selenomethionyl-tRNA(Met) (R04773, EC 6.1.1.10). Catalysed by methionyl-tRNA synthetase: metG (CAETHG_2275).
  Selenate => Selenite. Selenite + H2O + Ferricytochrome c <=> Selenate + Ferrocytochrome c (R07229, EC 1.97.1.9). Catalysed by putative selenate reductase: ygfK (CAETHG_0448).
  Selenite => Hydrogen selenide. Hydrogen selenide + 3 NADP+ + 3 H2O <=> Selenite + 3 NADPH + 5 H+ (R03596, EC 1.8.1.9). Catalysed by thioredoxin reductase (NADPH): CAETHG_1892.
  Methylselenic acid => Methaneselenol. 2 NADPH + 2 H+ + Methylselenic acid <=> 2 NADP+ + 2 H2O + Methaneselenol (R09372, EC 1.8.1.9). Catalysed by thioredoxin reductase (NADPH): CAETHG_1892.

Name of this pathway: Selenocompound metabolism - Clostridium autoethanogenum
KEGG pathway cah00450
Class: Metabolism > Metabolism of other amino acids
